Organism: Aequoribacter fuscus. Proteins placed by automatic annotation (unreviewed entries).

Member: glucose-6-phosphate isomerase (EC 5.3.1.9). Genes: pgi (IMCC3088_2472, F3L469)
  alpha-D-glucose 6-phosphate = beta-D-fructose 6-phosphate [RHEA:11816]
Member: triose-phosphate isomerase (EC 5.3.1.1). Genes: tpiA (IMCC3088_2718, F3KZ01)
  D-glyceraldehyde 3-phosphate = dihydroxyacetone phosphate [RHEA:18585]
Member: phosphoenolpyruvate carboxykinase (ATP) (EC 4.1.1.49). Genes: pckA (IMCC3088_144, F3L5I1)
  oxaloacetate + ATP = phosphoenolpyruvate + ADP + CO2 [RHEA:18617]

Pathway: gluconeogenesis (carbohydrate biosynthesis) in Aequoribacter fuscus.
